L-leucine biosynthesis in Actinopolyspora mortivallis

Class: Amino-acid biosynthesis. Proteins placed by automatic annotation (unreviewed entries).

Sub-pathway: L-leucine from 3-methyl-2-oxobutanoate
Step 1 of 4: 2-isopropylmalate synthase (EC 2.3.3.13). Genes: leuA (CEP50_19285, A0A2T0GRI9)
  3-methyl-2-oxobutanoate + acetyl-CoA + H2O = (2S)-2-isopropylmalate + CoA + H(+) [RHEA:21524]
Step 2 of 4: 3-isopropylmalate dehydratase (EC 4.2.1.33). Genes: leuD (CEP50_14480, A0A2T0GU20), leuC (CEP50_14485, A0A2T0GU43)
  (2R,3S)-3-isopropylmalate = (2S)-2-isopropylmalate [RHEA:32287]
Step 3 of 4: 3-isopropylmalate dehydrogenase (EC 1.1.1.85). Genes: leuB (CEP50_14535, A0A2T0GU61)
  (2R,3S)-3-isopropylmalate + NAD(+) = 4-methyl-2-oxopentanoate + CO2 + NADH [RHEA:32271]
Step 4 of 4: branched-chain-amino-acid transaminase (EC 2.6.1.42). Genes: CEP50_00095 (A0A2T0H0V4)
  L-isoleucine + 2-oxoglutarate = (S)-3-methyl-2-oxopentanoate + L-glutamate [RHEA:24801]
  L-leucine + 2-oxoglutarate = 4-methyl-2-oxopentanoate + L-glutamate [RHEA:18321]
  L-valine + 2-oxoglutarate = 3-methyl-2-oxobutanoate + L-glutamate [RHEA:24813]
